Phosphatidylglycerol biosynthesis in Ligilactobacillus apodemi DSM 16634 = JCM 16172

Class: Phospholipid metabolism. Proteins placed by automatic annotation (unreviewed entries).

Sub-pathway: phosphatidylglycerol from CDP-diacylglycerol
Step 1 of 2: CDP-diacylglycerol--glycerol-3-phosphate 1-phosphatidyltransferase (EC 2.7.8.5). Genes: FC32_GL000813 (A0A0R1TQB0)
  a CDP-1,2-diacyl-sn-glycerol + sn-glycerol 3-phosphate = a 1,2-diacyl-sn-glycero-3-phospho-(1'-sn-glycero-3'-phosphate) + CMP + H(+) [RHEA:12593]
